One subsystem of Path2Models BMID000000141635, a genome-scale metabolic model of Strongylocentrotus purpuratus: 26 reactions and 29 genes.
The model assigns no subsystems; reactions are grouped by the KEGG pathway of their KEGG reaction, so a group may be only a fragment of its pathway. Arrows are two-way because the pipeline did not curate directions.

- H(+) + oxalatosuccinate(3-) <-> CO(2) + 2-oxoglutarate in the intracellular. oxalosuccinate carboxy-lyase (2-oxoglutarate-forming) (EC 1.1.1.41, 1.1.1.42, 4.1.1.-), encoded by idh2 or idh1 or idh3g or idh3b or idh3a.
- 2 H(+) + 2-oxoglutarate + Thiamine diphosphate <-> CO(2) + 3-Carboxy-1-hydroxypropyl-ThPP in the intracellular. R00621 (EC 1.2.4.2), encoded by 584775.
- [Dihydrolipoyllysine-residue succinyltransferase] S-succinyldihydrolipoyllysine + Thiamine diphosphate <-> 3-Carboxy-1-hydroxypropyl-ThPP + Enzyme N6-(lipoyl)lysine in the intracellular. R03316 (EC 1.2.4.2), encoded by 584775.
- H(+) + [Dihydrolipoyllysine-residue acetyltransferase] S-acetyldihydrolipoyllysine + Thiamine diphosphate <-> 2-Hydroxyethyl-ThPP + Enzyme N6-(lipoyl)lysine in the intracellular. R03270 (EC 1.2.4.1), encoded by pdhb or LOC752050.
- H(+) + H(+) + pyruvate + Thiamine diphosphate <-> CO(2) + 2-Hydroxyethyl-ThPP in the intracellular. pyruvate:thiamin diphosphate acetaldehydetransferase (decarboxylating) (EC 1.2.4.1, 2.2.1.6, 4.1.1.1), encoded by pdhb or LOC752050.
- H(+) + oxaloacetate + GTP <-> CO(2) + GDP(2-) + phosphoenolpyruvate in the intracellular. GTP:oxaloacetate carboxy-lyase (adding GTP;phosphoenolpyruvate-forming) (EC 4.1.1.32), encoded by LOC752532.
- H(+) + CO(2) + phosphoenolpyruvate + IDP <-> ITP(3-) + oxaloacetate in the intracellular. ITP:oxaloacetate carboxy-lyase (adding ITP; phosphoenolpyruvate-forming) (EC 4.1.1.32, 4.1.1.49), encoded by LOC752532.
- H(+) + phosphate + IDP + succinyl-CoA(5-) <-> CoA + succinate(2-) + ITP(3-) in the intracellular. Succinate:CoA ligase (IDP-forming) (EC 6.2.1.4), encoded by suclg2 or LOC581456 or sucla2.
- ADP + phosphate + succinyl-CoA(5-) <-> CoA + succinate(2-) + ATP in the intracellular. Succinate:CoA ligase (ADP-forming) (EC 6.2.1.4, 6.2.1.5), encoded by suclg2 or LOC581456 or sucla2.
- H(+) + CoA + succinate(2-) + GTP <-> GDP(2-) + phosphate + succinyl-CoA(5-) in the intracellular. Succinate:CoA ligase (GDP-forming) (EC 6.2.1.4), encoded by suclg2 or LOC581456 or sucla2.
- dihydrolipoylprotein + succinyl-CoA(5-) <-> CoA + [Dihydrolipoyllysine-residue succinyltransferase] S-succinyldihydrolipoyllysine in the intracellular. succinyl-CoA:enzyme N6-(dihydrolipoyl)lysine S-succinyltransferase (EC 2.3.1.61), encoded by dlst or dld or 584775.
- 2 H(+) + CO(2) + 2 reduced ferredoxin + succinyl-CoA(5-) <-> CoA + 2 oxidized ferredoxin + 2-oxoglutarate in the intracellular. 2-oxoglutarate:ferredoxin oxidoreductase (decarboxylating) (EC 1.2.7.3), encoded by dlst or dld or 584775.
- NAD(+) + isocitrate(3-) <-> NADH(2-) + CO(2) + 2-oxoglutarate in the intracellular. Isocitrate:NAD+ oxidoreductase (decarboxylating) (EC 1.1.1.286, 1.1.1.41), encoded by idh3g or idh3b or idh3a or idh2 or idh1.
- H(+) + CO(2) + reduced ferredoxin + acetyl-CoA(4-) <-> CoA + oxidized ferredoxin + pyruvate in the intracellular. pyruvate:ferredoxin 2-oxidoreductase (CoA-acetylating) (EC 1.2.7.-, 1.2.7.1), encoded by pdhb or dlat or dld or pdhx or LOC752050.
- pyruvate + ATP + bicarbonate <-> H(+) + oxaloacetate + ADP + phosphate in the intracellular. Pyruvate:carbon-dioxide ligase (ADP-forming) (EC 6.4.1.1), encoded by pc.
- CoA + citrate + ATP <-> acetyl-CoA(4-) + oxaloacetate + ADP + phosphate in the intracellular. acetyl-CoA:oxaloacetate C-acetyltransferase [(pro-S)-carboxymethyl-forming, ADP-phosphorylating] (EC 2.3.3.8, 4.1.3.6), encoded by LOC587157 or cs.
- dihydrolipoylprotein + acetyl-CoA(4-) <-> CoA + [Dihydrolipoyllysine-residue acetyltransferase] S-acetyldihydrolipoyllysine in the intracellular. acetyl-CoA:enzyme N6-(dihydrolipoyl)lysine S-acetyltransferase (EC 2.3.1.12), encoded by dlat.
- H2O + acetyl-CoA(4-) + oxaloacetate <-> H(+) + CoA + citrate in the intracellular. acetyl-CoA:oxaloacetate C-acetyltransferase (thioester-hydrolysing) (EC 2.3.3.1, 2.3.3.3, 4.1.3.7), encoded by cs or LOC587157.
- H2O + cis-aconitate(3-) <-> citrate in the intracellular. citrate hydro-lyase (cis-aconitate-forming) (EC 4.2.1.3, 4.2.1.4), encoded by aco2 or aco1.
- H(+) + NADH(2-) + oxaloacetate <-> NAD(+) + (S)-malate in the intracellular. (S)-malate:NAD+ oxidoreductase (EC 1.1.1.299, 1.1.1.37, 1.1.1.38), encoded by LOC587163 or mdh1.
- H2O + fumarate(2-) <-> (S)-malate in the intracellular. (S)-malate hydro-lyase (fumarate-forming) (EC 4.2.1.2), encoded by LOC577019 or fh.
- H(+) + NADH(2-) + Enzyme N6-(lipoyl)lysine <-> dihydrolipoylprotein + NAD(+) in the intracellular. enzyme N6-(dihydrolipoyl)lysine:NAD+ oxidoreductase (EC 1.8.1.4), encoded by dld or dlst or 584775.
- CO(2) + ADP + phosphoenolpyruvate <-> ATP + oxaloacetate in the intracellular. ATP:oxaloacetate carboxy-lyase (transphosphorylating;phosphoenolpyruvate-forming) (EC 4.1.1.49), encoded by LOC752532.
- succinate(2-) + Ubiquinone <-> Ubiquinol + fumarate(2-) in the intracellular. Succinate:ubiquinone oxidoreductase (EC 1.3.5.1), encoded by sdhc or sdha or sdhd or LOC589263.
- H(+) + oxalatosuccinate(3-) + NADPH <-> NADP(+) + isocitrate(3-) in the intracellular. Isocitrate:NADP+ oxidoreductase (EC 1.1.1.42), encoded by idh2 or idh1 or idh3g or idh3b or idh3a.
- H2O + cis-aconitate(3-) <-> isocitrate(3-) in the intracellular. isocitrate hydro-lyase (cis-aconitate-forming) (EC 4.2.1.3), encoded by aco2 or aco1.

Genes: pdhb, LOC752050, dlat, dld, dlst, 584775, LOC752532, suclg2, LOC581456, sucla2, idh2, idh1, idh3g, idh3b, idh3a, LOC587157, cs, sdhc, sdha, sdhd, LOC589263, LOC577019, fh, aco2, aco1, LOC587163, mdh1, pc, pdhx

Subsystem: Citrate cycle (TCA cycle)